Organism: Eucalyptus grandis
Source: MapMan bin assignment (PLAZA 5.0)

Genes assigned to this bin (1):
- LOC104438257 (nodulin homeobox)

MapMan bin: RNA biosynthesis > transcriptional regulation > Homeobox  transcription factor superfamily > transcription factor (NDX)
Identifier: 15.5.3.11
Parent bin: RNA biosynthesis > transcriptional regulation > Homeobox  transcription factor superfamily
